Cellular respiration > pyruvate oxidation > mitochondrial pyruvate dehydrogenase complex > component E1 heterodimer > subunit beta
Cardamine hirsuta, MapMan bin assignment (PLAZA 5.0)

Identifier: 2.2.1.1.2
Parent bin: Cellular respiration > pyruvate oxidation > mitochondrial pyruvate dehydrogenase complex > component E1 heterodimer

Genes assigned to this bin (1):
- CARHR257400
